MapMan bin: Protein biosynthesis > ribosome biogenesis > rRNA biosynthesis > post-transcriptional rRNA modification > methylation > rRNA guanosine methyltransferase (RID2/Bud23/WBSCR22)
Species: Digitaria exilis
Database: MapMan bin assignment (PLAZA 5.0)
Identifier: 17.1.1.2.1.4
Parent bin: Protein biosynthesis > ribosome biogenesis > rRNA biosynthesis > post-transcriptional rRNA modification > methylation

Genes assigned to this bin (2):
- Dexi1A01G0030500
- Dexi1B01G0029420
